Lysine degradation in Pseudoalteromonas sp. (strain SM9913)
Subsystem of Path2Models BMID000000141765, a genome-scale metabolic model of Pseudoalteromonas sp. (strain SM9913). It holds 14 reactions and 12 genes.
The model assigns no subsystems; reactions are grouped by the KEGG pathway of their KEGG reaction, so a group may be only a fragment of its pathway. Arrows are two-way because the pipeline did not curate directions.

reaction | equation | compartment | EC | gene rule | PMID
MNXR1863_i: (S)-3-Hydroxybutanoyl-CoA hydro-lyase | H2O + crotonoyl-CoA(4-) ⇌ (S)-3-hydroxybutanoyl-CoA(4-) | intracellular | 4.2.1.-, 4.2.1.116, 4.2.1.17, 4.2.1.55 | PSM_A0012 or PSM_A1037 | -
MNXR2899_i: (S)-3-Hydroxybutanoyl-CoA:NAD+ oxidoreductase | H(+) + NADH(2-) + acetoacetyl-CoA(4-) ⇌ (S)-3-hydroxybutanoyl-CoA(4-) + NAD(+) | intracellular | 1.1.1.157, 1.1.1.211, 1.1.1.35 | PSM_A0012 or PSM_A1037 | -
MNXR6959_i: 4-Trimethylammoniobutanal:NAD+ 1-oxidoreductase | H2O + NAD(+) + 4-trimethylammoniobutanal ⇌ 2 H(+) + NADH(2-) + 4-(trimethylammonio)butanoate | intracellular | 1.2.1.3, 1.2.1.47 | PSM_B0267 | -
MNXR410_i: Butanoyl-CoA:(acceptor) 2,3-oxidoreductase | H(+) + NADH(2-) + crotonoyl-CoA(4-) ⇌ butanoyl-CoA + NAD(+) | intracellular | 1.3.1.44, 1.3.8.1, 1.3.99.2 | PSM_A1101 | -
MNXR7279_i: L-erythro-3,5-diaminohexanoate:NAD+ oxidoreductase (deaminating) | H(+) + NADH(2-) + NH4(+) + (5S)-5-amino-3-oxohexanoic acid zwitterion ⇌ (3S,5S)-3,5-diammoniohexanoate + H2O + NAD(+) | intracellular | 1.4.1.11, 1.4.1.- | - | -
MNXR6765_i: (3S)-3,6-Diaminohexanoate 5,6-aminomutase | (3S)-3,6-diammoniohexanoate ⇌ (3S,5S)-3,5-diammoniohexanoate | intracellular | 5.4.3.3 | - | -
MNXR341_i: Acetyl-CoA:acetyl-CoA C-acetyltransferase | CoA + acetoacetyl-CoA(4-) ⇌ 2 acetyl-CoA(4-) | intracellular | 2.3.1.16, 2.3.1.9 | PSM_A1499 or PSM_A1564 | -
MNXR7738_i: Acetyl-CoA:N6-hydroxy-L-lysine 6-acetyltransferase | CoA + N(6)-acetyl-N(6)-hydroxy-L-lysine zwitterion ⇌ acetyl-CoA(4-) + N(6)-hydroxy-L-lysine zwitterion | intracellular | 2.3.1.102 | - | -
MNXR6565_i: L-lysine,NADPH:oxygen oxidoreductase (6-hydroxylating) | H2O + N(6)-hydroxy-L-lysine zwitterion + NADP(+) ⇌ dioxygen + NADPH + L-lysinium(1+) | intracellular | 1.14.13.59 | PSM_B0023 or MetaCyc_GH93_3202_MONOMER | -
MNXR3346_i: L-lysine carboxy-lyase (cadaverine-forming) | H(+) + L-lysinium(1+) ⇌ CO(2) + cadaverine | intracellular | 4.1.1.18 | MetaCyc_GH93_1955_MONOMER | -
MNXR48472_i: 2-Oxoadipate:lipoamde 2-oxidoreductase(decarboxylating and acceptor-succinylating) | 2 H(+) + 2-oxoadipate(2-) + Enzyme N6-(lipoyl)lysine ⇌ CO(2) + [Dihydrolipoyllysine-residue succinyltransferase] S-glutaryldihydrolipoyllysine | intracellular | 1.2.4.2 | PSM_A1619 | -
MNXR15077_i: Glutaryl-CoA:dihydrolipoamide S-succinyltransferase | dihydrolipoylprotein + glutaryl-CoA(5-) ⇌ CoA + [Dihydrolipoyllysine-residue succinyltransferase] S-glutaryldihydrolipoyllysine | intracellular | 2.3.1.61 | PSM_A1618 | -
MNXR3345_i: L-Lysine 2,3-aminomutase | L-lysinium(1+) ⇌ (3S)-3,6-diammoniohexanoate | intracellular | 5.4.3.2 | MetaCyc_GH93_371_MONOMER | -
MNXR8615_i: L-3-Aminobutyryl-CoA ammonia-lyase | NH4(+) + crotonoyl-CoA(4-) ⇌ L-3-aminobutanoyl-CoA(3-) | intracellular | 4.3.1.14 | - | -

Genes: PSM_A0012, PSM_A1037, PSM_A1499, PSM_A1564, PSM_A1619, PSM_B0023, MetaCyc_GH93_3202_MONOMER, PSM_B0267, PSM_A1618, PSM_A1101, MetaCyc_GH93_1955_MONOMER, MetaCyc_GH93_371_MONOMER